MapMan bin: Amino acid metabolism > degradation > branched-chain amino acid > isoleucine > 3-hydroxypropionate dehydrogenase
Species: Brassica oleracea
Database: MapMan bin assignment (PLAZA 5.0)
Identifier: 4.2.7.7.1
Parent bin: Amino acid metabolism > degradation > branched-chain amino acid > isoleucine

Genes assigned to this bin (1):
- BolC3t20647H
